# Lipid metabolism > fatty acid metabolism > acetyl-CoA carboxylation

Organism: Glycine max
Source: MapMan bin assignment (MapMan store resource 533)

Lipid metabolism > fatty acid metabolism > acetyl-CoA carboxylation > monomeric acetyl-CoA carboxylase (ACC) (2):
- LOC100778658 (acetyl-CoA carboxylase 1)
- LOC100803679 (acetyl-CoA carboxylase 1)

Lipid metabolism > fatty acid metabolism > acetyl-CoA carboxylation > polymeric acetyl-CoA carboxylase complex (21):
- LOC100791540 (uncharacterized LOC100791540)
- LOC100527765 (uncharacterized LOC100527765)
- ACCB-2 (biotin carboxyl carrier protein subunit)
- LOC100787910 (uncharacterized LOC100787910)
- ACCA-1 (alpha-carboxyltransferase aCT-1 precursor)
- LOC100792471 (biotin carboxyl carrier protein of acetyl-CoA carboxylase-like)
- LOC100782864 (biotin carboxyl carrier protein of acetyl-CoA carboxylase)
- accD (acetyl-CoA carboxylase beta subunit)
- ACCA-2 (alfa-carboxyltransferase precursor)
- LOC100306344 (uncharacterized LOC100306344)
- LOC100777962 (biotin carboxyl carrier protein of acetyl-CoA carboxylase 2, chloroplastic-like)
- LOC100809495 (biotin carboxyl carrier protein of acetyl-CoA carboxylase-like)
- ACCB-1 (biotin carboxyl carrier protein precursor)
- LOC100786309 (uncharacterized LOC100786309)
- ACCA-3 (carboxyl transferase alpha subunit)
- LOC100807065 (biotin carboxyl carrier protein of acetyl-CoA carboxylase 2, chloroplastic)
- ACCC-2 (biotin carboxylase precursor)
- LOC100778244 (biotin carboxyl carrier protein of acetyl-CoA carboxylase, chloroplastic)
- ACCC-3 (biotin carboxylase precursor)
- LOC100305891 (uncharacterized LOC100305891)
- LOC100782296 (biotin carboxyl carrier protein of acetyl-CoA carboxylase)

Identifier: 5.1.3
Parent bin: Lipid metabolism > fatty acid metabolism
Child terms with annotated genes: Lipid metabolism > fatty acid metabolism > acetyl-CoA carboxylation > monomeric acetyl-CoA carboxylase (ACC) (2); Lipid metabolism > fatty acid metabolism > acetyl-CoA carboxylation > polymeric acetyl-CoA carboxylase complex (21)
